Xylan degradation in Ceraceosorus bombacis

Class: Glycan degradation. Proteins placed by automatic annotation (unreviewed entries).

Other members. Genes: A0A0P1BHF8
